MapMan bin: Coenzyme metabolism > chlorophyll metabolism > chlorophyll biosynthesis > magnesium-chelatase complex > component CHLD
Species: Setaria viridis
Database: MapMan bin assignment (PLAZA 5.0)
Identifier: 7.13.1.1.1
Parent bin: Coenzyme metabolism > chlorophyll metabolism > chlorophyll biosynthesis > magnesium-chelatase complex

Genes assigned to this bin (1):
- LOC117838675 (magnesium-chelatase subunit ChlD, chloroplastic)
